L-histidine biosynthesis in Corynebacterium durum F0235

Class: Amino-acid biosynthesis. Proteins placed by automatic annotation (unreviewed entries).

Sub-pathway: L-histidine from 5-phospho-alpha-D-ribose 1-diphosphate
Step 1 of 9: ATP phosphoribosyltransferase (EC 2.4.2.17). Genes: hisG (HMPREF9997_01144, L1MH87)
  1-(5-phospho-beta-D-ribosyl)-ATP + diphosphate = 5-phospho-alpha-D-ribose 1-diphosphate + ATP [RHEA:18473]
Step 2 of 9: phosphoribosyl-ATP diphosphatase (EC 3.6.1.31). Genes: hisE (HMPREF9997_01143, L1MHB8)
  1-(5-phospho-beta-D-ribosyl)-ATP + H2O = 1-(5-phospho-beta-D-ribosyl)-5'-AMP + diphosphate + H(+) [RHEA:22828]
Step 3 of 9: phosphoribosyl-AMP cyclohydrolase (EC 3.5.4.19); phosphoribosyl-ATP diphosphatase (EC 3.6.1.31). Genes: hisI (HMPREF9997_01577, L1MGL3)
  1-(5-phospho-beta-D-ribosyl)-5'-AMP + H2O = 1-(5-phospho-beta-D-ribosyl)-5-[(5-phospho-beta-D-ribosylamino)methylideneamino]imidazole-4-carboxamide [RHEA:20049]
  1-(5-phospho-beta-D-ribosyl)-ATP + H2O = 1-(5-phospho-beta-D-ribosyl)-5'-AMP + diphosphate + H(+) [RHEA:22828]
Step 4 of 9: 1-(5-phosphoribosyl)-5-[(5-phosphoribosylamino)methylideneamino]imidazole-4-carboxamide isomerase (EC 5.3.1.16). Genes: hisA (HMPREF9997_01580, L1MH55)
  1-(5-phospho-beta-D-ribosyl)-5-[(5-phospho-beta-D-ribosylamino)methylideneamino]imidazole-4-carboxamide = 5-[(5-phospho-1-deoxy-D-ribulos-1-ylimino)methylamino]-1-(5-phospho-beta-D-ribosyl)imidazole-4-carboxamide [RHEA:15469]
Step 5 of 9: imidazole glycerol-phosphate synthase (EC 4.3.2.10). Genes: hisF (HMPREF9997_01578, L1MGI4)
  5-[(5-phospho-1-deoxy-D-ribulos-1-ylimino)methylamino]-1-(5-phospho-beta-D-ribosyl)imidazole-4-carboxamide + L-glutamine = D-erythro-1-(imidazol-4-yl)glycerol 3-phosphate + 5-amino-1-(5-phospho-beta-D-ribosyl)imidazole-4-carboxamide + L-glutamate + H(+) [RHEA:24793]
Step 5 of 9: imidazole glycerol-phosphate synthase (EC 4.3.2.10); glutaminase (EC 3.5.1.2). Genes: hisH (HMPREF9997_01581, L1MHH8)
  5-[(5-phospho-1-deoxy-D-ribulos-1-ylimino)methylamino]-1-(5-phospho-beta-D-ribosyl)imidazole-4-carboxamide + L-glutamine = D-erythro-1-(imidazol-4-yl)glycerol 3-phosphate + 5-amino-1-(5-phospho-beta-D-ribosyl)imidazole-4-carboxamide + L-glutamate + H(+) [RHEA:24793]
  L-glutamine + H2O = L-glutamate + NH4(+) [RHEA:15889]
Step 6 of 9: imidazoleglycerol-phosphate dehydratase (EC 4.2.1.19). Genes: hisB (HMPREF9997_01593, L1MF80)
  D-erythro-1-(imidazol-4-yl)glycerol 3-phosphate = 3-(imidazol-4-yl)-2-oxopropyl phosphate + H2O [RHEA:11040]
Step 7 of 9: histidinol-phosphate transaminase (EC 2.6.1.9). Genes: hisC (HMPREF9997_01594, L1MG20)
  L-histidinol phosphate + 2-oxoglutarate = 3-(imidazol-4-yl)-2-oxopropyl phosphate + L-glutamate [RHEA:23744]
Step 8 of 9: histidinol-phosphatase (EC 3.1.3.15). Genes: HMPREF9997_01026 (L1MIU1)
  L-histidinol phosphate + H2O = L-histidinol + phosphate [RHEA:14465]
Step 9 of 9: histidinol dehydrogenase (EC 1.1.1.23). Genes: hisD (HMPREF9997_01595, L1MFS6)
  L-histidinol + 2 NAD(+) + H2O = L-histidine + 2 NADH + 3 H(+) [RHEA:20641]
